Selenocysteinyl-tRNA(Sec) biosynthesis in Capsaspora owczarzaki ATCC 30864

Class: Aminoacyl-tRNA biosynthesis. Proteins placed by automatic annotation (unreviewed entries).

Sub-pathway: selenocysteinyl-tRNA(Sec) from L-seryl-tRNA(Sec) (archaeal/eukaryal route)
Step 2 of 2: O-phospho-L-seryl-tRNA(Sec):L-selenocysteinyl-tRNA synthase (EC 2.9.1.2). Genes: CAOG_007173 (A0A0D2UPI5)
  O-phospho-L-seryl-tRNA(Sec) + selenophosphate + H2O = L-selenocysteinyl-tRNA(Sec) + 2 phosphate [RHEA:25041]
